# Pseudomonas aeruginosa DN1

Carbohydrate-active enzymes of this genome, by CAZy family (locus or protein name [GenBank protein]).
Taxonomy ID: 287
Lineage: cellular organisms; Bacteria; Pseudomonadati; Pseudomonadota; Gammaproteobacteria; Pseudomonadales; Pseudomonadaceae; Pseudomonas; group; Pseudomonas aeruginosa
Glycoside Hydrolases (GH) in 36 proteins; GlycosylTransferases (GT) in 41 proteins; Polysaccharide Lyases (PL) in 3 proteins; Carbohydrate Esterases (CE) in 4 proteins; Auxiliary Activitys (AA) in 1 proteins; Carbohydrate-Binding Modules (CBM) in 13 proteins

GH1 (1): BG483_27465 [AON74803.1]
GH3 (2): BG483_10460 [AON71570.1]; BG483_17810 [AON72970.1]
GH13 (3): BG483_05285 [AON70595.1]; BG483_05235 [AON70585.1]; BG483_05230 [AON70584.1]
GH17+GT2 (1): BG483_20625 [AON73518.1]
GH18+CBM12 (1): BG483_06050 [AON70742.1]
GH19 (3): BG483_03235 [AON70207.1]; BG483_07485 [AON71015.1]; BG483_07940 [AON71093.1]
GH23 (3): BG483_14265 [AON72306.1]; BG483_09740 [AON71432.1]; BG483_10535 [AON71585.1]
GH23+CBM50+CBM50+CBM50 (1): BG483_17340 [AON72885.1]
GH24 (1): BG483_24415 [AON74232.1]
GH37 (1): BG483_06605 (TreA) [AON70850.1]
GH39 (1): BG483_05745 [AON70683.1]
GH50 (1): BG483_21275 [AON73644.1]
GH65 (1): BG483_25165 (fragment) [AON75577.1]
GH73 (1): BG483_21075 [AON73604.1]
GH77 (1): BG483_05290 [AON70596.1]
GH102 (1): BG483_20330 [AON73462.1]
GH103 (4): BG483_24180 [AON74185.1]; BG483_20585 [AON73511.1]; BG483_15580 [AON72552.1]; BG483_15540 [AON72544.1]
GH166+CE21 (1): BG483_10760 [AON71628.1]
GH186 (1): BG483_28225 (MdoG) [AON74950.1]
GHnc (4): BG483_05710 [AON70676.1]; BG483_25210 [AON74378.1]; BG483_15575 [AON72551.1]; BG483_10245 [AON75487.1]
GT1 (1): BG483_12910 [AON72040.1]
GT2 (9): BG483_05725 [AON70679.1]; BG483_23125 [AON73987.1]; BG483_28220 [AON74949.1]; BG483_27835 [AON74873.1]; BG483_21445 [AON73676.1]; BG483_13195 [AON72095.1]; BG483_20810 [AON73554.1]; BG483_26900 [AON74692.1]; BG483_13135 [AON75499.1]
GT2+GT2 (1): BG483_21020 [AON73594.1]
GT4 (14): BG483_10735 [AON71623.1]; BG483_30155 [AON75316.1]; BG483_05755 [AON70685.1]; BG483_23495 [AON74051.1]; BG483_05750 [AON70684.1]; BG483_30145 [AON75314.1]; BG483_27855 [AON74876.1]; BG483_30190 [AON75323.1]; BG483_11495 [AON71764.1]; BG483_27885 [AON74882.1]; BG483_30185 [AON75322.1]; BG483_05740 [AON70682.1]; BG483_30150 [AON75315.1]; BG483_22470 [AON73865.1]
GT5 (1): BG483_05300 [AON70598.1]
GT9 (2): BG483_27895 [AON74884.1]; BG483_27890 [AON74883.1]
GT19 (1): BG483_13655 [AON72186.1]
GT28 (1): BG483_24015 [AON74153.1]
GT30 (1): BG483_27775 [AON74861.1]
GT35 (1): BG483_05195 [AON70577.1]
GT51 (3): BG483_01940 [AON75448.1]; BG483_26245 [AON75584.1]; BG483_28060 [AON74917.1]
GT83 (1): BG483_13210 [AON72098.1]
GT104 (1): BG483_09670 [AON71420.1]
GT119 (2): BG483_24020 [AON74154.1]; BG483_15585 [AON72553.1]
GT121 (1): BG483_27830 [AON74872.1]
PL5 (1): BG483_13165 (AlgL) [AON72089.1]
PL7 (2): BG483_20605 [AON73514.1]; BG483_17510 [AON75529.1]
CE4 (1): BG483_18890 [AON73180.1]
CE9 (1): BG483_14235 [AON72300.1]
CE11 (1): BG483_23985 [AON74147.1]
AA10+CBM73 (1): BG483_22420 [AON73855.1]
CBM48+GH13 (3): BG483_05275 [AON70593.1]; BG483_05240 [AON70586.1]; BG483_05295 [AON70597.1]
CBM50 (5): BG483_13555 [AON72166.1]; BG483_28750 [AON75052.1]; BG483_00100 [AON69604.1]; BG483_27565 [AON74821.1]; BG483_27435 [AON74797.1]
CBMnc+CBM22 (1): BG483_09260 [AON71344.1]